Organism: Paramicrobacterium agarici. Proteins placed by automatic annotation (unreviewed entries).

Member: UDP-N-acetylglucosamine diphosphorylase (EC 2.7.7.23); glucosamine-1-phosphate N-acetyltransferase (EC 2.3.1.157). Genes: glmU (ATJ78_2796, A0A2A9DZK6)
  N-acetyl-alpha-D-glucosamine 1-phosphate + UTP + H(+) = UDP-N-acetyl-alpha-D-glucosamine + diphosphate [RHEA:13509]
  alpha-D-glucosamine 1-phosphate + acetyl-CoA = N-acetyl-alpha-D-glucosamine 1-phosphate + CoA + H(+) [RHEA:13725]

Pathway: LPS lipid A biosynthesis (bacterial outer membrane biogenesis) in Paramicrobacterium agarici.
